Methylglyoxal degradation in Pocillopora damicornis

Class: Secondary metabolite metabolism. Proteins placed by automatic annotation (unreviewed entries).

Sub-pathway: (R)-lactate from methylglyoxal
Step 1 of 2: lactoylglutathione lyase (EC 4.4.1.5). Genes: pdam_00002859 (A0A3M6U8N1)
  (R)-S-lactoylglutathione = methylglyoxal + glutathione [RHEA:19069]
